# Cobalamin transport and metabolism - Kribbella soli
KEGG pathway ksl04980
Organism: Kribbella soli (Prokaryotes > Bacteria > Actinomycetota > Kribbella)
Projected from a reference pathway through KEGG orthologs, so not all of it need apply to this organism.
Class: Organismal Systems > Digestive system

Interactions and regulation (reference wiring, genes placed by orthology):
  Cobamide coenzyme binds meaB.

Genes:
  metH (OG809_04325): methionine synthase [K00548; EC 2.1.1.13]
  meaB (OG809_40905): GTPase [K07588; EC 3.6.5.-]
